Pathway: Tyrosine metabolism - Thioalkalivibrio nitratireducens
KEGG pathway tni00350
Organism: Thioalkalivibrio nitratireducens (Prokaryotes > Bacteria > other Gammaproteobacteria > Thioalkalivibrio)
Derived from the reference map by orthology, which does not show that the pathway is active here.
Class: Metabolism > Amino acid metabolism

## Reactions
- L-Tyrosine <=> 3-(4-Hydroxyphenyl)pyruvate. L-Tyrosine + 2-Oxoglutarate <=> 3-(4-Hydroxyphenyl)pyruvate + L-Glutamate (R00734, EC 2.6.1.1, 2.6.1.9). Catalysed by aspartate aminotransferase: aatB_[H] (TVNIR_1611); histidinol-phosphate aminotransferase: TVNIR_1810, hisC2_[H] (TVNIR_2625).
- 3-(4-Hydroxyphenyl)pyruvate <=> 2-Hydroxy-3-(4-hydroxyphenyl)propenoate (R03342, EC 5.3.2.1). Catalysed by phenylpyruvate tautomerase: TVNIR_3391.
